A KEGG organism pathway
Organism: Aspergillus fumigatus (Eukaryotes > Fungi > Ascomycetes > Eurotiomycetes)
The steps and any description are KEGG's general ones. This genome's genes are matched to them by orthology.

[Reactions]
* (3S)-3-Hydroxyadipyl-CoA => 3-Oxoadipyl-CoA. (3S)-3-Hydroxyadipyl-CoA + NAD+ <=> 3-Oxoadipyl-CoA + NADH + H+ (R06941, EC 1.1.1.157). Catalysed by 3-hydroxybutyryl-CoA dehydrogenase: AFUA_4G04410.
* Phenylacetic acid => 2-Hydroxyphenylacetate. Phenylacetic acid + [Reduced NADPH---hemoprotein reductase] + Oxygen <=> 2-Hydroxyphenylacetate + [Oxidized NADPH---hemoprotein reductase] + H2O (R05487, EC 1.14.14.54). Catalysed by phenylacetate 2-hydroxylase: AFUA_5G01710.
* Phenylpyruvate <=> L-Phenylalanine. L-Phenylalanine + 2-Oxoglutarate <=> Phenylpyruvate + L-Glutamate (R00694, EC 2.6.1.1, 2.6.1.5, 2.6.1.57, 2.6.1.9). Catalysed by histidinol-phosphate aminotransferase: AFUA_1G14090; aromatic amino acid aminotransferase I / 2-aminoadipate transaminase: AFUA_2G13630; aspartate aminotransferase, cytoplasmic: AFUA_1G04160, AFUA_2G09650, AFUA_6G02490; aspartate aminotransferase, mitochondrial: AFUA_4G10410.
* Phenylpyruvate => 2-Hydroxyphenylacetate. Phenylpyruvate + Oxygen <=> 2-Hydroxyphenylacetate + CO2 (R01372, EC 1.13.11.27). Catalysed by 4-hydroxyphenylpyruvate dioxygenase: AFUA_2G04200, AFUA_4G10620.
* 2-Phenylacetamide => Phenylacetic acid. 2-Phenylacetamide + H2O <=> Phenylacetic acid + Ammonia (R02540, EC 3.5.1.4). Catalysed by amidase: AFUA_5G00470, AFUA_5G01240, AFUA_5G09140, AFUA_5G10490, AFUA_6G05020, AFUA_6G08000, AFUA_6G14410, AFUA_8G05220.
* L-Phenylalanine => trans-Cinnamate. L-Phenylalanine <=> trans-Cinnamate + Ammonia (R00697, EC 4.3.1.24). Catalysed by phenylalanine ammonia-lyase: AFUA_2G09110.
* L-Phenylalanine => 2-Phenylacetamide. L-Phenylalanine + Oxygen <=> 2-Phenylacetamide + CO2 (R00698, EC 1.11.1.21). Catalysed by catalase-peroxidase: AFUA_8G01670.
* L-Phenylalanine => Phenethylamine. L-Phenylalanine <=> Phenethylamine + CO2 (R00699, EC 4.1.1.28). Catalysed by aromatic-L-amino-acid/L-tryptophan decarboxylase: AFUA_3G02240.
* Phenethylamine <=> Phenylacetaldehyde. Phenethylamine + Oxygen + H2O <=> Phenylacetaldehyde + Ammonia + Hydrogen peroxide (R02613, EC 1.4.3.21, 1.4.3.4). Catalysed by monoamine oxidase: AFUA_3G00100; primary-amine oxidase: AFUA_1G13440, AFUA_3G00680, AFUA_3G14590, AFUA_5G01470, AFUA_5G07360, AFUA_7G04180, AFUA_7G08470.

Name of this pathway: Phenylalanine metabolism - Aspergillus fumigatus
KEGG pathway afm00360
Class: Metabolism > Amino acid metabolism
